Organism: Halopelagius inordinatus. Proteins placed by automatic annotation (unreviewed entries).

Sub-pathway: spermidine from putrescine
Step 1 of 1: spermidine synthase (EC 2.5.1.16). Genes: speE (SAMN04488063_2420, A0A1I2STN4)
  S-adenosyl 3-(methylsulfanyl)propylamine + putrescine = S-methyl-5'-thioadenosine + spermidine + H(+) [RHEA:12721]

Pathway: spermidine biosynthesis (amine and polyamine biosynthesis) in Halopelagius inordinatus.
